Organism: Halomonas korlensis. Proteins placed by automatic annotation (unreviewed entries).

Member: UDP-glucose 4-epimerase (EC 5.1.3.2). Genes: SAMN04487955_102237 (A0A1I7G434)
  UDP-alpha-D-glucose = UDP-alpha-D-galactose [RHEA:22168]

Pathway: galactose metabolism (carbohydrate metabolism) in Halomonas korlensis.
